DNA damage response > nucleotide excision repair (NER) > multi-functional TFIIh complex
Magnolia biondii, MapMan bin assignment (PLAZA 5.0)

Identifier: 14.6.3
Parent bin: DNA damage response > nucleotide excision repair (NER)
Child terms with annotated genes: DNA damage response > nucleotide excision repair (NER) > multi-functional TFIIh complex > CAK kinase module (3); DNA damage response > nucleotide excision repair (NER) > multi-functional TFIIh complex > core module (8)

DNA damage response > nucleotide excision repair (NER) > multi-functional TFIIh complex > CAK kinase module (3):
MBI17_g13559_MAGBIO, MBI16_g23767_MAGBIO, MBI02_g32399_MAGBIO

DNA damage response > nucleotide excision repair (NER) > multi-functional TFIIh complex > core module (8):
MBI03_g33030_MAGBIO, MBI04_g35068_MAGBIO, MBI04_g41820_MAGBIO, MBI12_g10752_MAGBIO, MBI15_g00877_MAGBIO, MBI18_g17000_MAGBIO, MBI18_g17017_MAGBIO, MBI18_g32210_MAGBIO
